Organism: Fuerstiella marisgermanici. Proteins placed by automatic annotation (unreviewed entries).

Sub-pathway: L-cysteine from L-serine
Step 1 of 2: serine O-acetyltransferase (EC 2.3.1.30). Genes: cysE_1 (Fuma_00390, A0A1P8W9S2)
  L-serine + acetyl-CoA = O-acetyl-L-serine + CoA [RHEA:24560]

Pathway: L-cysteine biosynthesis (amino-acid biosynthesis) in Fuerstiella marisgermanici.
